# Toll and Imd signaling pathway - Alexandromys fortis (reed vole)
KEGG pathway mfot04624
Organism: Alexandromys fortis (reed vole) (Eukaryotes > Animals > Mammals > Rodents)
Projected from a reference pathway through KEGG orthologs, so not all of it need apply to this organism.
Class: Organismal Systems > Immune system

Insects, such as Drosophila, have evolved complex mechanisms to combat microbial infection. TOLL and IMD pathways are responsible for the immune response that functions through the production of antimicrobial peptides (AMPs). The TOLL pathway mainly detects fungi, Gram-positive bacteria and virulence factors (proteases et al.). Activation of the TOLL pathway results in degradation of Cactus and localization of Dorsal and Dif to the nucleus. On the other hand, the IMD pathway responses to Gram-negative bacteria and leads to the activation of Relish. Dorsal, Dif and Relish induce the transcriptional up-regulation of AMPs in the nucleus.

Interactions and regulation (reference wiring, genes placed by orthology)
- Key: -> activation, -| inhibition, => induced expression, =| repressed expression, --- binding, -+- dissociation, ..> indirect effect, -/- lost interaction, ... state change.
- Irak4 --- Myd88/126496436 [MYD88]; Irak1
- Irak1 phosphorylates Nfkbia
- Nfkbia --- Rel
- Fbxw11/Btrc -> Nfkbia (ubiquitination)
- Duox1/Duox2 -> Hydrogen peroxide
- Map3k4 -> Map2k3 (phosphorylation)
- Map2k3 -> Mapk12 group (Mapk12, Mapk11, Mapk13, Mapk14) (phosphorylation)
- Mapk12 group -> Atf2 (phosphorylation)
- Ube2d2 group (Ube2d2, Ube2d3, Ube2d4, Ube2d1, 126509674 [UBE2D]) --- Birc2/126513679 [BIRC2_3]
- Birc2/126513679 [BIRC2_3] --- Ube2n/126488408 [UBE2N]/126497351 [UBE2N]
- Birc2/126513679 [BIRC2_3] --- Casp8 (ubiquitination)
- Casp8 --- Fadd/126505976 [FADD]
- Map3k7 -> Map2k7 (phosphorylation)
- Map3k7 --- Tab2
- Map2k7 -> Mapk8/Mapk10/Mapk9 (phosphorylation)
- Ikbkb -> Nfkb1 (phosphorylation)
- Faf1 -| Nfkb1

Genes
- Fadd (126498470): FAS-associated death domain protein [K02373]
- 126505976: FAS-associated death domain protein [K02373]
- Nfkb1 (126502367): nuclear factor NF-kappa-B p105 subunit [K02580]
- Fbxw11 (126491292): F-box/WD repeat-containing protein 11 isoform X1 [K03362]
- Btrc (126504817): F-box/WD repeat-containing protein 1A isoform X1 [K03362]
- Casp8 (126511842): caspase-8 isoform X1 [K04398; EC 3.4.22.61]
- Tab2 (126513299): TAK1-binding protein 2 [K04404]
- Map3k7 (126503643): mitogen-activated protein kinase kinase kinase 7 isoform X1 [K04427; EC 2.7.11.25]
- Map3k4 (126497713): mitogen-activated protein kinase kinase kinase 4 isoform X1 [K04428; EC 2.7.11.25]
- Map2k7 (126491615): dual specificity mitogen-activated protein kinase kinase 7 isoform X1 [K04431; EC 2.7.12.2]
- Map2k3 (126514653): dual specificity mitogen-activated protein kinase kinase 3 isoform X1 [K04432; EC 2.7.12.2]
- Mapk8 (126500615): mitogen-activated protein kinase 8 isoform X1 [K04440; EC 2.7.11.24]
- Mapk10 (126509741): mitogen-activated protein kinase 10 isoform X1 [K04440; EC 2.7.11.24]
- Mapk9 (126511413): mitogen-activated protein kinase 9 isoform X1 [K04440; EC 2.7.11.24]
- Mapk12 (126492719): mitogen-activated protein kinase 12 isoform X1 [K04441; EC 2.7.11.24]
- Mapk11 (126492755): mitogen-activated protein kinase 11 isoform X1 [K04441; EC 2.7.11.24]
- Mapk13 (126501977): mitogen-activated protein kinase 13 isoform X1 [K04441; EC 2.7.11.24]
- Mapk14 (126502008): mitogen-activated protein kinase 14 isoform X1 [K04441; EC 2.7.11.24]
- Jun (126497948): transcription factor Jun [K04448]
- Atf2 (126487367): cyclic AMP-dependent transcription factor ATF-2 isoform X1 [K04450]
- 126496436: myeloid differentiation primary response protein MyD88 [K04729]
- Myd88 (126501081): myeloid differentiation primary response protein MyD88 [K04729]
- Irak1 (126490221): interleukin-1 receptor-associated kinase 1 isoform X1 [K04730; EC 2.7.11.1]
- Irak4 (126492812): interleukin-1 receptor-associated kinase 4 isoform X1 [K04733; EC 2.7.11.1]
- Nfkbia (126499590): NF-kappa-B inhibitor alpha [K04734]
- Ube2d2 (126497079): ubiquitin-conjugating enzyme E2 D2 [K06689; EC 2.3.2.23]
- Ube2d3 (126498391): ubiquitin-conjugating enzyme E2 D3 [K06689; EC 2.3.2.23]
- Ube2d4 (126500931): ubiquitin-conjugating enzyme E2 D4 isoform X1 [K06689; EC 2.3.2.23]
- Ube2d1 (126501279): ubiquitin-conjugating enzyme E2 D1 [K06689; EC 2.3.2.23]
- 126509674: ubiquitin-conjugating enzyme E2 D2B [K06689; EC 2.3.2.23]
- Ikbkb (126504411): inhibitor of nuclear factor kappa-B kinase subunit beta [K07209; EC 2.7.11.10]
- Rel (126500705): proto-oncogene c-Rel isoform X1 [K09254]
- Ank2 (126499856): ankyrin-2 isoform X1 [K09255]
- 126488408: ubiquitin-conjugating enzyme E2 N-like [K10580; EC 2.3.2.23]
- 126497351: ubiquitin-conjugating enzyme E2 N-like [K10580; EC 2.3.2.23]
- Ube2n (126503716): ubiquitin-conjugating enzyme E2 N [K10580; EC 2.3.2.23]
- Duox1 (126496594): dual oxidase 1 isoform X1 [K13411; EC 1.6.3.1, 1.11.1.-]
- Duox2 (126496822): dual oxidase 2 isoform X1 [K13411; EC 1.6.3.1, 1.11.1.-]
- 126513679: baculoviral IAP repeat-containing protein 2/3 [K16060]
- Birc2 (126513689): baculoviral IAP repeat-containing protein 2/3 [K16060]
- Faf1 (126497933): FAS-associated factor 1 [K20703]
